# FGFR1
Organism: Ovis aries

Ligands in cell-cell communication lists:
1. ANOS1: listed by ConnectomeDB2025; inferred from the human pair; PMID 19696444
2. CCN2: listed by ConnectomeDB2025; inferred from the human pair; PMID 21914781
3. CDH1: listed by ConnectomeDB2025; inferred from the human pair; PMID 26420260
4. FAM3B: listed by ConnectomeDB2025; inferred from the human pair; PMID 33975953
5. FGF1 (Fibroblast growth factor 1): listed by ConnectomeDB2025; inferred from the human pair; PMID 10336501, 11032250, 16597617, 22442730, 24509440, 8663044, 8756477
6. FGF10: listed by ConnectomeDB2025; inferred from the human pair; PMID 16597617
7. FGF16: listed by ConnectomeDB2025; inferred from the human pair; PMID 16597617
8. FGF17: listed by ConnectomeDB2025; inferred from the human pair; PMID 10381577, 16597617
9. FGF18: listed by ConnectomeDB2025; inferred from the human pair; PMID 16597617
10. FGF19: listed by ConnectomeDB2025; inferred from the human pair; PMID 16597617, 22442730
11. FGF2 (Fibroblast growth factor 2): listed by ConnectomeDB2025; inferred from the human pair; PMID 10950949, 21914781, 24509440
12. FGF20: listed by ConnectomeDB2025; inferred from the human pair; PMID 15621532, 16597617
13. FGF21: listed by ConnectomeDB2025; inferred from the human pair; PMID 16597617
14. FGF22: listed by ConnectomeDB2025; inferred from the human pair; PMID 16597617
15. FGF23: listed by ConnectomeDB2025; inferred from the human pair; PMID 16081635, 16597617
16. FGF3: listed by ConnectomeDB2025; inferred from the human pair; PMID 7592624, 8663044
17. FGF4: listed by ConnectomeDB2025; inferred from the human pair; PMID 11486033
18. FGF5: listed by ConnectomeDB2025; inferred from the human pair; PMID 8386828, 8663044
19. FGF6: listed by ConnectomeDB2025; inferred from the human pair; PMID 8663044
20. FGF7 (Fibroblast growth factor 7): listed by ConnectomeDB2025; inferred from the human pair; PMID 16597617
21. FGF8: listed by ConnectomeDB2025; inferred from the human pair; PMID 16597617, 8290257
22. FGF9: listed by ConnectomeDB2025; inferred from the human pair; PMID 16597617, 8663044
23. GREM1: listed by ConnectomeDB2025; inferred from the human pair; PMID 35624341
24. L1CAM: listed by ConnectomeDB2025; inferred from the human pair; PMID 18222703
25. MMP2: listed by ConnectomeDB2025; inferred from the human pair; PMID 8692946
26. NCAM1: listed by ConnectomeDB2025; inferred from the human pair; PMID 12121226
27. NECTIN1: listed by ConnectomeDB2025; inferred from the human pair; PMID 22955284